Pathway: Inositol phosphate metabolism - Arsenicicoccus sp. oral taxon 190
KEGG pathway ars00562
Organism: Arsenicicoccus sp. oral taxon 190 (Prokaryotes > Bacteria > Actinomycetota > Arsenicicoccus)
The steps and any description are KEGG's general ones. This genome's genes are matched to them by orthology.
Class: Metabolism > Carbohydrate metabolism

Reactions
1D-myo-Inositol 3-phosphate => myo-Inositol. 1D-myo-Inositol 3-phosphate + H2O <=> myo-Inositol + Orthophosphate (R01187, EC 3.1.3.25). Catalysed by myo-inositol-1(or 4)-monophosphatase: ADJ73_13305.
1-Phosphatidyl-D-myo-inositol => Inositol 1-phosphate. 1-Phosphatidyl-D-myo-inositol + H2O <=> Inositol 1-phosphate + 1,2-Diacyl-sn-glycerol (R03332, EC 3.1.4.3). Catalysed by phospholipase C: ADJ73_08530.
Inositol 1-phosphate => myo-Inositol. Inositol 1-phosphate + H2O <=> myo-Inositol + Orthophosphate (R01185, EC 3.1.3.25). Catalysed by myo-inositol-1(or 4)-monophosphatase: ADJ73_13305.
myo-Inositol <=> 2,4,6/3,5-Pentahydroxycyclohexanone. myo-Inositol + NAD+ <=> 2,4,6/3,5-Pentahydroxycyclohexanone + NADH + H+ (R01183, EC 1.1.1.18). Catalysed by myo-inositol 2-dehydrogenase / D-chiro-inositol 1-dehydrogenase: ADJ73_05555, ADJ73_05615.
2,4,6/3,5-Pentahydroxycyclohexanone <=> 3D-3,5/4-Trihydroxycyclohexane-1,2-dione. 2,4,6/3,5-Pentahydroxycyclohexanone <=> 3D-3,5/4-Trihydroxycyclohexane-1,2-dione + H2O (R02782, EC 4.2.1.44). Catalysed by inosose dehydratase: ADJ73_05545, ADJ73_05550.
3D-3,5/4-Trihydroxycyclohexane-1,2-dione => 5-Deoxy-D-glucuronate. 3D-3,5/4-Trihydroxycyclohexane-1,2-dione + H2O <=> 5-Deoxy-D-glucuronate (R08603, EC 3.7.1.22). Catalysed by 3D-(3,5/4)-trihydroxycyclohexane-1,2-dione acylhydrolase (decyclizing): ADJ73_05435.
5-Deoxy-D-glucuronate <=> 2-Deoxy-5-keto-D-gluconic acid (R08503, EC 5.3.1.30). Catalysed by 5-deoxy-glucuronate isomerase: ADJ73_05535.
2-Deoxy-5-keto-D-gluconic acid => 2-Deoxy-5-keto-D-gluconic acid 6-phosphate. 2-Deoxy-5-keto-D-gluconic acid + ATP <=> 2-Deoxy-5-keto-D-gluconic acid 6-phosphate + ADP (R05661, EC 2.7.1.92). Catalysed by 5-dehydro-2-deoxygluconokinase: ADJ73_05525.
3-Oxopropanoate => Acetyl-CoA. 3-Oxopropanoate + CoA + NAD+ <=> Acetyl-CoA + CO2 + NADH + H+ (R00705, EC 1.2.1.18, 1.2.1.27). Catalysed by malonate-semialdehyde dehydrogenase (acetylating) / methylmalonate-semialdehyde dehydrogenase: ADJ73_05540.
3-Oxopropanoate => Acetyl-CoA. 3-Oxopropanoate + CoA + NADP+ <=> Acetyl-CoA + CO2 + NADPH + H+ (R00706, EC 1.2.1.18). Catalysed by malonate-semialdehyde dehydrogenase (acetylating) / methylmalonate-semialdehyde dehydrogenase: ADJ73_05540.
Glycerone phosphate => D-Glyceraldehyde 3-phosphate. D-Glyceraldehyde 3-phosphate <=> Glycerone phosphate (R01015, EC 5.3.1.1). Catalysed by triosephosphate isomerase (TIM): ADJ73_11655.
1D-myo-Inositol 3-phosphate => 1-Phosphatidyl-1D-myo-inositol 3-phosphate. 1D-myo-Inositol 3-phosphate + CDP-diacylglycerol <=> 1-Phosphatidyl-1D-myo-inositol 3-phosphate + CMP (R13328, EC 2.7.8.-). Catalysed by phosphatidylinositol phosphate synthase: ADJ73_11840.
myo-Inositol 4-phosphate => myo-Inositol. myo-Inositol 4-phosphate + H2O <=> myo-Inositol + Orthophosphate (R01186, EC 3.1.3.25). Catalysed by myo-inositol-1(or 4)-monophosphatase: ADJ73_13305.
D-Glucose 6-phosphate <=> 1D-myo-Inositol 3-phosphate (R07324, EC 5.5.1.4). Catalysed by myo-inositol-1-phosphate synthase: ADJ73_05390.
1D-chiro-Inositol <=> 1-Keto-D-chiro-inositol. 1D-chiro-Inositol + NAD+ <=> 1-Keto-D-chiro-inositol + NADH + H+ (R09951, EC 1.1.1.369). Catalysed by myo-inositol 2-dehydrogenase / D-chiro-inositol 1-dehydrogenase: ADJ73_05555, ADJ73_05615.
scyllo-Inositol <=> 2,4,6/3,5-Pentahydroxycyclohexanone. scyllo-Inositol + NADP+ <=> 2,4,6/3,5-Pentahydroxycyclohexanone + NADPH + H+ (R09954, EC 1.1.1.-). Catalysed by scyllo-inositol 2-dehydrogenase (NADP+): ADJ73_12180.
